DNA replication in Mycobacterium parascrofulaceum ATCC BAA-614

Class: Genetic information processing. Proteins placed by automatic annotation (unreviewed entries).

Member: ribonucleoside-diphosphate reductase (EC 1.17.4.1). Genes: nrd (HMPREF0591_5879, D5PI85), nrdE (HMPREF0591_6042, D5PIP8), nrdF (HMPREF0591_6047, D5PIQ3)
  a 2'-deoxyribonucleoside 5'-diphosphate + [thioredoxin]-disulfide + H2O = a ribonucleoside 5'-diphosphate + [thioredoxin]-dithiol [RHEA:23252]
